MapMan bin: Carbohydrate metabolism > starch metabolism > biosynthesis > plastidial phosphoglucose isomerase
Species: Zea mays
Database: MapMan bin assignment (MapMan store resource 537)
Identifier: 3.2.2.1
Parent bin: Carbohydrate metabolism > starch metabolism > biosynthesis

Genes assigned to this bin (2):
- LOC100281592 (glucose-6-phosphate isomerase)
- LOC100382805 (Glucose-6-phosphate isomerase 1 chloroplastic)
